MapMan bin: Chromatin organisation > post-translational histone modification > histone lysine methylation > class-I histone methyltransferase activities > PRC2 histone methylation complex
Species: Solanum lycopersicum
Database: MapMan bin assignment (PLAZA 5.0)
Identifier: 12.3.3.2.1
Parent bin: Chromatin organisation > post-translational histone modification > histone lysine methylation > class-I histone methyltransferase activities
Child terms with annotated genes: Chromatin organisation > post-translational histone modification > histone lysine methylation > class-I histone methyltransferase activities > PRC2 histone methylation complex > VRN/FIS/EMF core subcomplexes (5); Chromatin organisation > post-translational histone modification > histone lysine methylation > class-I histone methyltransferase activities > PRC2 histone methylation complex > associated protein factors (16)

Chromatin organisation > post-translational histone modification > histone lysine methylation > class-I histone methyltransferase activities > PRC2 histone methylation complex > VRN/FIS/EMF core subcomplexes (5):
- EZ2 (histone-lysine N-methyltransferase EZ2)
- EMF2 (polycomb group protein EMBRYONIC FLOWER 2)
- FIE (fertilization-independent endosperm protein)
- MSI1 (WD-40 repeat-containing protein MSI1)
- EZ1 (histone-lysine N-methyltransferase EZ1)

Chromatin organisation > post-translational histone modification > histone lysine methylation > class-I histone methyltransferase activities > PRC2 histone methylation complex > associated protein factors (16):
LOC101268103 Solyc04g080877.1 LOC101265129 Solyc03g096880.4 VIN3 LOC101257068 Solyc08g076020.4 LOC101248772 LOC101247285 Solyc02g064630.4 LOC101265716 LOC101263059 LOC101256760 LOC101261627 LOC101249438 LOC101249494
